Pyridoxine 5'-phosphate biosynthesis in Atlantisia rogersi

Class: Cofactor biosynthesis. Proteins placed by automatic annotation (unreviewed entries).

Sub-pathway: pyridoxine 5'-phosphate from D-erythrose 4-phosphate
Step 3 of 5: phosphoserine transaminase (EC 2.6.1.52). Genes: Psat1 (ATLROG_R06566, A0A7L3WSE7)
  O-phospho-L-serine + 2-oxoglutarate = 3-phosphooxypyruvate + L-glutamate [RHEA:14329]
